Pathway: Thiamine metabolism - Calonectris borealis (Cory's shearwater)
KEGG pathway cbor00730
Organism: Calonectris borealis (Cory's shearwater) (Eukaryotes > Animals > Birds > other Neoaves)
Genes are placed on KEGG's reference pathway by orthology. The organism may not use every step.
Only part of this genome's gene assignments is listed here.
Class: Metabolism > Metabolism of cofactors and vitamins

Reactions
* Thiamin monophosphate => Thiamine. Thiamin monophosphate + H2O <=> Thiamine + Orthophosphate (R02135, EC 3.1.3.1, 3.1.3.2). Catalysed by alkaline phosphatase: 142085372, 142085634, ALPL (142092217); low molecular weight phosphotyrosine protein phosphatase: ACP1 (142080175).
* Thiamine => Thiamin diphosphate. ATP + Thiamine <=> AMP + Thiamin diphosphate (R00619, EC 2.7.6.2). Catalysed by thiamine pyrophosphokinase: TPK1 (142079185).
* Thiamin diphosphate => Thiamin monophosphate. Thiamin diphosphate + H2O <=> Thiamin monophosphate + Orthophosphate (R00615, EC 3.6.1.15). Catalysed by nucleoside-triphosphatase: NTPCR (142080657).
* Thiamin diphosphate => Thiamin triphosphate. Thiamin diphosphate + ADP <=> Thiamin triphosphate + AMP (R11319, EC 2.7.4.3). Catalysed by adenylate kinase: AK7 (142082745), AK4 (142084706), AK5 (142084890), AK1 (142091320), AK8 (142091398), AK2 (142092813).
* [Enzyme]-cysteine + L-Cysteine => [Enzyme]-S-sulfanylcysteine. [Enzyme]-cysteine + L-Cysteine <=> [Enzyme]-S-sulfanylcysteine + L-Alanine (R07460, EC 2.8.1.7). Catalysed by cysteine desulfurase: NFS1 (142089563).
